Pathway: Fatty acid elongation - Pseudomyrmex gracilis (graceful twig ant)
KEGG pathway pgc00062
Organism: Pseudomyrmex gracilis (graceful twig ant) (Eukaryotes > Animals > Insects > Hymenoptera)
The steps and any description are KEGG's general ones. This genome's genes are matched to them by orthology.
Class: Metabolism > Lipid metabolism

[Fatty acid elongation in mitochondria (module M00085, complete in this genome)]
Step 1: Acyl-CoA + Acetyl-CoA => 3-Oxoacyl-CoA. Acyl-CoA + Acetyl-CoA <=> CoA + 3-Oxoacyl-CoA (R00391, EC 2.3.1.16). Catalysed by acetyl-CoA acyltransferase 2: yip2 (109853588); acetyl-CoA acyltransferase: Mtpbeta (109854889).
Step 2: 3-Oxoacyl-CoA <=> (3S)-3-Hydroxyacyl-CoA. (3S)-3-Hydroxyacyl-CoA + NAD+ <=> 3-Oxoacyl-CoA + NADH + H+ (R01778, EC 1.1.1.211). Catalysed by enoyl-CoA hydratase / long-chain 3-hydroxyacyl-CoA dehydrogenase: Mtpalpha (109863893).
Step 3: (3S)-3-Hydroxyacyl-CoA <=> trans-2,3-Dehydroacyl-CoA. (3S)-3-Hydroxyacyl-CoA <=> trans-2,3-Dehydroacyl-CoA + H2O (R02685, EC 4.2.1.17). Catalysed by enoyl-CoA hydratase: Echs1 (109861597); enoyl-CoA hydratase / long-chain 3-hydroxyacyl-CoA dehydrogenase: Mtpalpha.
Step 4: trans-2,3-Dehydroacyl-CoA => Acyl-CoA. Acyl-CoA + NADP+ <=> trans-2,3-Dehydroacyl-CoA + NADPH + H+ (R07162, EC 1.3.1.38). Catalysed by mitochondrial enoyl-[acyl-carrier protein] reductase / trans-2-enoyl-CoA reductase: 109858917.
Step 5: From the substrate of step 1: Butanoyl-CoA + Acetyl-CoA => 3-Oxohexanoyl-CoA. Acetyl-CoA + Butanoyl-CoA <=> CoA + 3-Oxohexanoyl-CoA (R01177, EC 2.3.1.16). Catalysed by acetyl-CoA acyltransferase 2: yip2; acetyl-CoA acyltransferase: Mtpbeta.
Step 6: 3-Oxohexanoyl-CoA <=> (S)-Hydroxyhexanoyl-CoA. (S)-Hydroxyhexanoyl-CoA + NAD+ <=> 3-Oxohexanoyl-CoA + NADH + H+ (R04748, EC 1.1.1.211). Catalysed by enoyl-CoA hydratase / long-chain 3-hydroxyacyl-CoA dehydrogenase: Mtpalpha.
Step 7: (S)-Hydroxyhexanoyl-CoA <=> trans-Hex-2-enoyl-CoA. (S)-Hydroxyhexanoyl-CoA <=> trans-Hex-2-enoyl-CoA + H2O (R04749, EC 4.2.1.17). Catalysed by enoyl-CoA hydratase: Echs1; enoyl-CoA hydratase / long-chain 3-hydroxyacyl-CoA dehydrogenase: Mtpalpha.
Step 8: trans-Hex-2-enoyl-CoA => Hexanoyl-CoA. trans-Hex-2-enoyl-CoA + NADPH + H+ <=> Hexanoyl-CoA + NADP+ (R06985, EC 1.3.1.38). Catalysed by mitochondrial enoyl-[acyl-carrier protein] reductase / trans-2-enoyl-CoA reductase: 109858917.
Step 9: Hexanoyl-CoA + Acetyl-CoA => 3-Oxooctanoyl-CoA. Hexanoyl-CoA + Acetyl-CoA <=> CoA + 3-Oxooctanoyl-CoA (R04747, EC 2.3.1.16). Catalysed by acetyl-CoA acyltransferase 2: yip2; acetyl-CoA acyltransferase: Mtpbeta.
Step 10: 3-Oxooctanoyl-CoA <=> (S)-3-Hydroxyoctanoyl-CoA. (S)-3-Hydroxyoctanoyl-CoA + NAD+ <=> 3-Oxooctanoyl-CoA + NADH + H+ (R04745, EC 1.1.1.211). Catalysed by enoyl-CoA hydratase / long-chain 3-hydroxyacyl-CoA dehydrogenase: Mtpalpha.
Step 11: (S)-3-Hydroxyoctanoyl-CoA <=> trans-Oct-2-enoyl-CoA. (S)-3-Hydroxyoctanoyl-CoA <=> trans-Oct-2-enoyl-CoA + H2O (R04746, EC 4.2.1.17). Catalysed by enoyl-CoA hydratase: Echs1; enoyl-CoA hydratase / long-chain 3-hydroxyacyl-CoA dehydrogenase: Mtpalpha.
Step 12: trans-Oct-2-enoyl-CoA => Octanoyl-CoA. Octanoyl-CoA + NADP+ <=> trans-Oct-2-enoyl-CoA + NADPH + H+ (R03776, EC 1.3.1.38). Catalysed by mitochondrial enoyl-[acyl-carrier protein] reductase / trans-2-enoyl-CoA reductase: 109858917.
Step 13: Octanoyl-CoA + Acetyl-CoA => 3-Oxodecanoyl-CoA. Octanoyl-CoA + Acetyl-CoA <=> CoA + 3-Oxodecanoyl-CoA (R03778, EC 2.3.1.16). Catalysed by acetyl-CoA acyltransferase 2: yip2; acetyl-CoA acyltransferase: Mtpbeta.
Step 14: 3-Oxodecanoyl-CoA <=> (S)-Hydroxydecanoyl-CoA. (S)-Hydroxydecanoyl-CoA + NAD+ <=> 3-Oxodecanoyl-CoA + NADH + H+ (R04743, EC 1.1.1.211). Catalysed by enoyl-CoA hydratase / long-chain 3-hydroxyacyl-CoA dehydrogenase: Mtpalpha.
Step 15: (S)-Hydroxydecanoyl-CoA <=> trans-Dec-2-enoyl-CoA. (S)-Hydroxydecanoyl-CoA <=> trans-Dec-2-enoyl-CoA + H2O (R04744, EC 4.2.1.17). Catalysed by enoyl-CoA hydratase: Echs1; enoyl-CoA hydratase / long-chain 3-hydroxyacyl-CoA dehydrogenase: Mtpalpha.
Step 16: trans-Dec-2-enoyl-CoA => Decanoyl-CoA. Decanoyl-CoA + NADP+ <=> trans-Dec-2-enoyl-CoA + NADPH + H+ (R04753, EC 1.3.1.38). Catalysed by mitochondrial enoyl-[acyl-carrier protein] reductase / trans-2-enoyl-CoA reductase: 109858917.
Step 17: Decanoyl-CoA + Acetyl-CoA => 3-Oxododecanoyl-CoA. Decanoyl-CoA + Acetyl-CoA <=> CoA + 3-Oxododecanoyl-CoA (R04742, EC 2.3.1.16). Catalysed by acetyl-CoA acyltransferase 2: yip2; acetyl-CoA acyltransferase: Mtpbeta.
Step 18: 3-Oxododecanoyl-CoA <=> (S)-3-Hydroxydodecanoyl-CoA. (S)-3-Hydroxydodecanoyl-CoA + NAD+ <=> 3-Oxododecanoyl-CoA + NADH + H+ (R04741, EC 1.1.1.211). Catalysed by enoyl-CoA hydratase / long-chain 3-hydroxyacyl-CoA dehydrogenase: Mtpalpha.
Step 19: (S)-3-Hydroxydodecanoyl-CoA <=> 2-trans-Dodecenoyl-CoA. (S)-3-Hydroxydodecanoyl-CoA <=> 2-trans-Dodecenoyl-CoA + H2O (R04170, EC 4.2.1.17). Catalysed by enoyl-CoA hydratase: Echs1; enoyl-CoA hydratase / long-chain 3-hydroxyacyl-CoA dehydrogenase: Mtpalpha.
Step 20: 2-trans-Dodecenoyl-CoA => Lauroyl-CoA. Lauroyl-CoA + NADP+ <=> 2-trans-Dodecenoyl-CoA + NADPH + H+ (R03856, EC 1.3.1.38). Catalysed by mitochondrial enoyl-[acyl-carrier protein] reductase / trans-2-enoyl-CoA reductase: 109858917.
Step 21: Lauroyl-CoA + Acetyl-CoA => 3-Oxotetradecanoyl-CoA. Lauroyl-CoA + Acetyl-CoA <=> CoA + 3-Oxotetradecanoyl-CoA (R03858, EC 2.3.1.16). Catalysed by acetyl-CoA acyltransferase 2: yip2; acetyl-CoA acyltransferase: Mtpbeta.
Step 22: 3-Oxotetradecanoyl-CoA <=> (S)-3-Hydroxytetradecanoyl-CoA. (S)-3-Hydroxytetradecanoyl-CoA + NAD+ <=> 3-Oxotetradecanoyl-CoA + NADH (R04739, EC 1.1.1.211). Catalysed by enoyl-CoA hydratase / long-chain 3-hydroxyacyl-CoA dehydrogenase: Mtpalpha.
Step 23: (S)-3-Hydroxytetradecanoyl-CoA <=> trans-Tetradec-2-enoyl-CoA. (S)-3-Hydroxytetradecanoyl-CoA <=> trans-Tetradec-2-enoyl-CoA + H2O (R04740, EC 4.2.1.17). Catalysed by enoyl-CoA hydratase: Echs1; enoyl-CoA hydratase / long-chain 3-hydroxyacyl-CoA dehydrogenase: Mtpalpha.
Step 24: trans-Tetradec-2-enoyl-CoA => Tetradecanoyl-CoA. Tetradecanoyl-CoA + NADP+ <=> trans-Tetradec-2-enoyl-CoA + NADPH + H+ (R03989, EC 1.3.1.38). Catalysed by mitochondrial enoyl-[acyl-carrier protein] reductase / trans-2-enoyl-CoA reductase: 109858917.
Step 25: Tetradecanoyl-CoA + Acetyl-CoA => 3-Oxopalmitoyl-CoA. Tetradecanoyl-CoA + Acetyl-CoA <=> CoA + 3-Oxopalmitoyl-CoA (R03991, EC 2.3.1.16). Catalysed by acetyl-CoA acyltransferase 2: yip2; acetyl-CoA acyltransferase: Mtpbeta.
Step 26: 3-Oxopalmitoyl-CoA <=> (S)-3-Hydroxyhexadecanoyl-CoA. (S)-3-Hydroxyhexadecanoyl-CoA + NAD+ <=> 3-Oxopalmitoyl-CoA + NADH + H+ (R04737, EC 1.1.1.211). Catalysed by enoyl-CoA hydratase / long-chain 3-hydroxyacyl-CoA dehydrogenase: Mtpalpha.
Step 27: (S)-3-Hydroxyhexadecanoyl-CoA <=> trans-Hexadec-2-enoyl-CoA. (S)-3-Hydroxyhexadecanoyl-CoA <=> trans-Hexadec-2-enoyl-CoA + H2O (R04738, EC 4.2.1.17). Catalysed by enoyl-CoA hydratase: Echs1; enoyl-CoA hydratase / long-chain 3-hydroxyacyl-CoA dehydrogenase: Mtpalpha.
Step 28: trans-Hexadec-2-enoyl-CoA => Palmitoyl-CoA. Palmitoyl-CoA + NADP+ <=> trans-Hexadec-2-enoyl-CoA + NADPH + H+ (R01278, EC 1.3.1.38). Catalysed by mitochondrial enoyl-[acyl-carrier protein] reductase / trans-2-enoyl-CoA reductase: 109858917.

[Further reactions]
  Palmitoyl-CoA => Hexadecanoic acid. Palmitoyl-CoA + H2O <=> CoA + Hexadecanoic acid (R01274, EC 3.1.2.22). Catalysed by palmitoyl-protein thioesterase: Ppt2 (109852647), Ppt1 (109859569).
  Malonyl-CoA + Very-long-chain acyl-CoA => Very-long-chain 3-oxoacyl-CoA. Very-long-chain acyl-CoA + Malonyl-CoA <=> Very-long-chain 3-oxoacyl-CoA + CO2 + CoA (R10825, EC 2.3.1.199). Catalysed by elongation of very long chain fatty acids protein 6: Baldspot (109863440); elongation of very long chain fatty acids protein 1: 109854968, 109854969; elongation of very long chain fatty acids protein 4: 109852988, bond (109856621), 109861827; elongation of very long chain fatty acids protein 7: 109855314, 109856612, 109856614, sit (109856616), 109856617, 109857837, 109858185, 109859752, 109861511, 109861512, 109861630, 109861631, 109863095.
  Very-long-chain 3-oxoacyl-CoA => Very-long-chain (3R)-3-hydroxyacyl-CoA. Very-long-chain (3R)-3-hydroxyacyl-CoA + NADP+ <=> Very-long-chain 3-oxoacyl-CoA + NADPH + H+ (R10826, EC 1.1.1.330). Catalysed by 17beta-estradiol 17-dehydrogenase / very-long-chain 3-oxoacyl-CoA reductase: 109851840, spidey (109859341).
  Very-long-chain (3R)-3-hydroxyacyl-CoA => Very-long-chain trans-2,3-dehydroacyl-CoA. Very-long-chain (3R)-3-hydroxyacyl-CoA <=> Very-long-chain trans-2,3-dehydroacyl-CoA + H2O (R10827, EC 4.2.1.134). Catalysed by very-long-chain (3R)-3-hydroxyacyl-CoA dehydratase: Hacd1 (109853799), Hacd2 (109855778).
  Very-long-chain trans-2,3-dehydroacyl-CoA => Long-chain acyl-CoA. Very-long-chain acyl-CoA + NADP+ <=> Very-long-chain trans-2,3-dehydroacyl-CoA + NADPH + H+ (R10828, EC 1.3.1.93). Catalysed by very-long-chain enoyl-CoA reductase: Sc2 (109859407).

[Modules complete in this genome]
  Fatty acid elongation in endoplasmic reticulum (M00415)
  Fatty acid elongation in mitochondria (M00085)
